Glyoxylate cycle in Miscanthus lutarioriparius

Class: Carbohydrate metabolism. Proteins placed by automatic annotation (unreviewed entries).

Sub-pathway: (S)-malate from isocitrate
Step 1 of 2: isocitrate lyase (EC 4.1.3.1). Genes: NCGR_LOCUS11794 (A0A811N3P7), NCGR_LOCUS16020 (A0A811NE40)
  D-threo-isocitrate = glyoxylate + succinate [RHEA:13245]
Step 2 of 2: malate synthase (EC 2.3.3.9). Genes: NCGR_LOCUS18563 (A0A811NSL1), NCGR_LOCUS43895 (A0A811QW73), NCGR_LOCUS46582 (A0A811R0P2)
  glyoxylate + acetyl-CoA + H2O = (S)-malate + CoA + H(+) [RHEA:18181]

Not placed at a step:
Other members. Genes: NCGR_LOCUS32413 (A0A811PQQ9)
